Chorismate biosynthesis in Pantoea rodasii

Class: Metabolic intermediate biosynthesis. Proteins placed by automatic annotation (unreviewed entries).

Sub-pathway: chorismate from D-erythrose 4-phosphate and phosphoenolpyruvate
Step 1 of 7: 3-deoxy-7-phosphoheptulonate synthase (EC 2.5.1.54). Genes: PRCB_21780 (A0A2M9W8L0), PRCB_15075 (A0A2M9WB20), PRCB_00840 (A0A2M9WIE2)
  D-erythrose 4-phosphate + phosphoenolpyruvate + H2O = 7-phospho-2-dehydro-3-deoxy-D-arabino-heptonate + phosphate [RHEA:14717]
Step 2 of 7: 3-dehydroquinate synthase (EC 4.2.3.4). Genes: aroB (PRCB_11380, A0A2M9WCP0)
  7-phospho-2-dehydro-3-deoxy-D-arabino-heptonate = 3-dehydroquinate + phosphate [RHEA:21968]
Step 3 of 7: 3-dehydroquinate dehydratase (EC 4.2.1.10). Genes: aroQ (PRCB_22470, A0A2M9W733), aroQ (PRCB_19365, A0A2M9W7B3)
  3-dehydroquinate = 3-dehydroshikimate + H2O [RHEA:21096]
Step 4 of 7: shikimate dehydrogenase (NADP(+)) (EC 1.1.1.25). Genes: PRCB_18000 (A0A2M9W9E7), aroE (PRCB_03655, A0A2M9WH60)
  shikimate + NADP(+) = 3-dehydroshikimate + NADPH + H(+) [RHEA:17737]
Step 5 of 7: shikimate kinase (EC 2.7.1.71). Genes: aroK (PRCB_13780, A0A2M9WAE4), aroK (PRCB_11385, A0A2M9WCT1)
  shikimate + ATP = 3-phosphoshikimate + ADP + H(+) [RHEA:13121]
Step 6 of 7: 3-phosphoshikimate 1-carboxyvinyltransferase (EC 2.5.1.19). Genes: aroA (PRCB_15935, A0A2M9WBJ1)
  3-phosphoshikimate + phosphoenolpyruvate = 5-O-(1-carboxyvinyl)-3-phosphoshikimate + phosphate [RHEA:21256]
Step 7 of 7: chorismate synthase (EC 4.2.3.5). Genes: aroC (PRCB_07845, A0A2M9WGD3)
  5-O-(1-carboxyvinyl)-3-phosphoshikimate = chorismate + phosphate [RHEA:21020]
